Tetrahydrofolate interconversion in Borrelia duttonii Ly

Class: One-carbon metabolism. Proteins placed by automatic annotation (unreviewed entries).

Member: methenyltetrahydrofolate cyclohydrolase (EC 3.5.4.9); methylenetetrahydrofolate dehydrogenase (NADP(+)) (EC 1.5.1.5). Genes: folD (BDU_31, B5RLN3)
  (6R)-5,10-methenyltetrahydrofolate + H2O = (6R)-10-formyltetrahydrofolate + H(+) [RHEA:23700]
  (6R)-5,10-methylene-5,6,7,8-tetrahydrofolate + NADP(+) = (6R)-5,10-methenyltetrahydrofolate + NADPH [RHEA:22812]
